Organism: Gossypium tomentosum. Proteins placed by automatic annotation (unreviewed entries).

Sub-pathway: GDP-L-fucose from GDP-alpha-D-mannose
Step 2 of 2: GDP-L-fucose synthase (EC 1.1.1.271). Genes: ES332_D05G009400v1 (A0A5D2KNL3), ES332_A05G009600v1 (A0A5D2Q9N0)
  GDP-beta-L-fucose + NADP(+) = GDP-4-dehydro-alpha-D-rhamnose + NADPH + H(+) [RHEA:18885]

Pathway: GDP-L-fucose biosynthesis via de novo pathway (nucleotide-sugar biosynthesis) in Gossypium tomentosum.
